(R)-pantothenate biosynthesis in Dictyobacter aurantiacus

Class: Cofactor biosynthesis. Proteins placed by automatic annotation (unreviewed entries).

Sub-pathway: (R)-pantoate from 3-methyl-2-oxobutanoate
Step 1 of 2: 3-methyl-2-oxobutanoate hydroxymethyltransferase (EC 2.1.2.11). Genes: panB (KDAU_35870, A0A401ZHS4)
  (6R)-5,10-methylene-5,6,7,8-tetrahydrofolate + 3-methyl-2-oxobutanoate + H2O = 2-dehydropantoate + (6S)-5,6,7,8-tetrahydrofolate [RHEA:11824]

Sub-pathway: beta-alanine from L-aspartate
Step 1 of 1: aspartate 1-decarboxylase (EC 4.1.1.11). Genes: panD (KDAU_22360, A0A401ZDF7)
  L-aspartate + H(+) = beta-alanine + CO2 [RHEA:19497]

Sub-pathway: (R)-pantothenate from (R)-pantoate and beta-alanine
Step 1 of 1: pantoate--beta-alanine ligase (AMP-forming) (EC 6.3.2.1). Genes: panC (KDAU_35880, A0A401ZHC1)
  (R)-pantoate + beta-alanine + ATP = (R)-pantothenate + AMP + diphosphate + H(+) [RHEA:10912]
